L-isoleucine biosynthesis II in Microchloropsis gaditana
Subsystem of 16bestgem Nannochloropsis gaditana, a genome-scale metabolic model of Microchloropsis gaditana. It holds 4 reactions and 10 genes.

1. 2-aceto-2-hydroxy-butyrate synthase (ACETOOHBUTSYN-RXN)
   H+ + pyruvate + 2-oxobutanoate -> (S)-2-aceto-2-hydroxybutanoate + CO2  (cytosol)
   Genes: (ilvB) or (Naga_100060g17) or (Naga_100054g26)

2. branched-chain-amino-acid aminotransferase (BRANCHED-CHAINAMINOTRANSFERILEU-RXN)
   L-isoleucine + 2-oxoglutarate <-> L-glutamate + (3S)-3-methyl-2-oxopentanoate  (cytosol)
   Genes: (Naga_100516g1) or (Naga_100158g12)

3. 2,3-Dihydroxy-3-methylvalerate dehydratase (DIHYDROXYMETVALDEHYDRAT-RXN)
   (R)-2,3-dihydroxy-3-methylpentanoate -> (3S)-3-methyl-2-oxopentanoate + H2O  (cytosol)
   Genes: (Naga_100014g23 and Naga_101158g1) or (Naga_100014g23) or (Naga_101158g1)

4. (R)-2-Methylmalate hydro-lyase (R-2-METHYLMALATE-DEHYDRATASE-RXN)
   (R)-citramalate <-> citraconate + H2O  (cytosol)
   Genes: (Naga_100877g4) or (Naga_100048g8) or (Naga_100145g3)

Genes: ilvB, Naga_100060g17, Naga_100054g26, Naga_100516g1, Naga_100158g12, Naga_100014g23, Naga_101158g1, Naga_100877g4, Naga_100048g8, Naga_100145g3